Tetrahydrofolate interconversion in Mesorhizobium denitrificans

Class: One-carbon metabolism. Proteins placed by automatic annotation (unreviewed entries).

Member: glycine hydroxymethyltransferase (EC 2.1.2.1); D-alanine 2-hydroxymethyltransferase (EC 2.1.2.7). Genes: glyA (DY251_17510, A0A371X8P0)
  (6R)-5,10-methylene-5,6,7,8-tetrahydrofolate + glycine + H2O = (6S)-5,6,7,8-tetrahydrofolate + L-serine [RHEA:15481]
  (6R)-5,10-methylene-5,6,7,8-tetrahydrofolate + D-alanine + H2O = 2-methylserine + (6S)-5,6,7,8-tetrahydrofolate [RHEA:10064]
Member: methylenetetrahydrofolate reductase (NADH) (EC 1.5.1.54); methylenetetrahydrofolate reductase [NAD(P)H] (EC 1.5.1.20). Genes: DY251_07225 (A0A371XFR4), metF (DY251_08185, A0A371XGR0)
  (6S)-5-methyl-5,6,7,8-tetrahydrofolate + NAD(+) = (6R)-5,10-methylene-5,6,7,8-tetrahydrofolate + NADH + H(+) [RHEA:19821]
Member: formate--tetrahydrofolate ligase (EC 6.3.4.3). Genes: fhs (DY251_10690, A0A371XE01)
  (6S)-5,6,7,8-tetrahydrofolate + formate + ATP = (6R)-10-formyltetrahydrofolate + ADP + phosphate [RHEA:20221]
Member: methenyltetrahydrofolate cyclohydrolase (EC 3.5.4.9); methylenetetrahydrofolate dehydrogenase (NADP(+)) (EC 1.5.1.5). Genes: folD (DY251_12980, A0A371XD72)
  (6R)-5,10-methenyltetrahydrofolate + H2O = (6R)-10-formyltetrahydrofolate + H(+) [RHEA:23700]
  (6R)-5,10-methylene-5,6,7,8-tetrahydrofolate + NADP(+) = (6R)-5,10-methenyltetrahydrofolate + NADPH [RHEA:22812]
